Malonyl-CoA biosynthesis in Labilibaculum antarcticum

Class: Lipid metabolism. Proteins placed by automatic annotation (unreviewed entries).

Other members. Genes: ALGA_0619 (A0A1Y1CF80)
